Lipid metabolism > lipid degradation > glycerol metabolism > FAD-dependent glycerol-3-phosphate dehydrogenase
Carica papaya, MapMan bin assignment (PLAZA 5.0)

Identifier: 5.7.4.4
Parent bin: Lipid metabolism > lipid degradation > glycerol metabolism

Genes assigned to this bin (2):
- Cpa.g.sc2869.2
- Cpa.g.sc3863.1
